EMBL GEMs Duganella zoogloeoides ATCC 25935: Oxidative Phosphorylation
Organism: Duganella zoogloeoides ATCC 25935
27 reactions and 40 genes.
The model file names no subsystems; reactions are grouped by the subsystem or pathway that their identifiers have in BiGG, VMH, KEGG or MetaCyc, so a group may be only a fragment of its pathway.

1. Cytochrome oxidase bd (ubiquinol-8: 2 protons) (CYTBD)
   2 H+ [cytosol] + 0.5 O2 [cytosol] + Ubiquinol-8 [cytosol] → H2O [cytosol] + Ubiquinone-8 [cytosol] + 2 H+ [extracellular space]
   Genes: cydB [WP_019920027_1] and F460_RS0102060 [WP_019920028_1]

2. Cytochrome oxidase bd (ubiquinol-8: 2 protons) (periplasm) (CYTBDpp)
   2 H+ [cytosol] + 0.5 O2 [cytosol] + Ubiquinol-8 [cytosol] → H2O [cytosol] + Ubiquinone-8 [cytosol] + 2 H+ [periplasm]
   Genes: (F460_RS27655 [WP_019919965_1] and cydB [WP_019919966_1]) or (cydB [WP_019920027_1] and F460_RS0102060 [WP_019920028_1])

3. Cytochrome oxidase bo3 (ubiquinol-8: 4 protons) (periplasm) (CYTBO3_4pp)
   4 H+ [cytosol] + 0.5 O2 [cytosol] + Ubiquinol-8 [cytosol] → H2O [cytosol] + Ubiquinone-8 [cytosol] + 4 H+ [periplasm]
   Genes: cyoC [WP_019921061_1] and cyoD [WP_019921062_1] and cyoA [WP_026637141_1] and cyoB [WP_026637142_1]

4. Formate dehydrogenase (quinone-8) (periplasm) (FDH4pp_1), EC 1.2.2.1
   2 H+ [cytosol] + Ubiquinone-8 [cytosol] + Formate [periplasm] → CO2 [cytosol] + Ubiquinol-8 [cytosol] + H+ [periplasm]
   Genes: WP_019920353.1 and fdxH [WP_019920354_1] and F460_RS0103785 [WP_019920355_1]

5. Glycerol-3-phosphate dehydrogenase (ubiquinone-8) (G3PD5)
   Glycerol 3-phosphate + Ubiquinone-8 → Dihydroxyacetone phosphate + Ubiquinol-8  (cytosol)
   Genes: F460_RS0105860 [WP_019920756_1]

6. Glucose dehydrogenase (ubiquinone-8 as acceptor) (periplasm) (GLCDpp)
   Ubiquinone-8 [cytosol] + D-Glucose [periplasm] + H2O [periplasm] → Ubiquinol-8 [cytosol] + D-Gluconate [periplasm] + H+ [periplasm]
   Genes: F460_RS0110345 [WP_019921634_1] or F460_RS0121085 [WP_019923734_1]

7. L-Lactate dehydrogenase (ubiquinone) (L_LACD2), EC 1.1.2.3
   L-Lactate + Ubiquinone-8 → Pyruvate + Ubiquinol-8  (cytosol)
   Genes: lldD [WP_019924354_1]

8. Pyruvate oxidase (POX)
   H2O + Pyruvate + Ubiquinone-8 → Acetate + CO2 + Ubiquinol-8  (cytosol)
   Genes: poxB [WP_019924340_1]

9. NADH dehydrogenase (ubiquinone-8 ) (NADH5)
   H+ + NADH + Ubiquinone-8 → NAD+ + Ubiquinol-8  (cytosol)
   Genes: WP_019919927.1

10. NADPH Quinone Reductase (Ubiquinone-8) (NADPHQR2)
   H+ + NADPH + Ubiquinone-8 → NADP+ + Ubiquinol-8  (cytosol)
   Genes: F460_RS0116195 [WP_019922781_1] or F460_RS0117765 [WP_019923089_1] or F460_RS0102505 [WP_026636962_1]

11. NAD transhydrogenase (NADTRHD), EC 1.6.1.3
   NAD+ + NADPH → NADH + NADP+  (cytosol)
   Genes: (F460_RS0120655 [WP_019923650_1] and F460_RS0120660 [WP_019923651_1]) or (F460_RS0120660 [WP_019923651_1] and F460_RS0120650 [WP_026637604_1])

12. QRr
   H+ + NADPH + Ubiquinone → NADP+ + Ubiquinol  (cytosol)
   Genes: F460_RS0103695 [WP_019920337_1]

13. NAD(P) transhydrogenase (THD2), EC 1.6.1.1
   NADH [cytosol] + NADP+ [cytosol] + 2 H+ [extracellular space] → 2 H+ [cytosol] + NAD+ [cytosol] + NADPH [cytosol]
   Genes: F460_RS0120655 [WP_019923650_1] and F460_RS0120660 [WP_019923651_1]

14. NAD(P) transhydrogenase (periplasm) (THD2pp), EC 1.6.1.1
   NADH [cytosol] + NADP+ [cytosol] + 2 H+ [periplasm] → 2 H+ [cytosol] + NAD+ [cytosol] + NADPH [cytosol]
   Genes: (F460_RS0120655 [WP_019923650_1] and F460_RS0120660 [WP_019923651_1]) or (F460_RS0120660 [WP_019923651_1] and F460_RS0120650 [WP_026637604_1])

15. Thioredoxin reductase (NADPH) (TRDR), EC 1.8.1.9
   H+ + NADPH + Oxidized thioredoxin → NADP+ + Reduced thioredoxin  (cytosol)
   Genes: F460_RS28305 [WP_019921199_1] or F460_RS0109990 [WP_019921565_1] or WP_019921720.1 or trxB [WP_019922037_1] or trxC [WP_019922466_1] or ahpF [WP_019924562_1] or (trxB [WP_019922037_1] and trxA [WP_019923242_1])

16. CYO1b
   0.5 O2 + 2 Ferrocytochrome c C42H53FeN8O6S2 → H2O + 2 Ferricytochrome c  (cytosol)
   Genes: ctaD [WP_019921378_1] and F460_RS0109055 [WP_019921380_1] and F460_RS0109065 [WP_019921382_1] and coxB [WP_026637205_1]

17. CYO1 KT (CYO1_KT)
   2 H+ [cytosol] + Ubiquinol-8 [cytosol] + 2 Ferricytochrome c [cytosol] → Ubiquinone-8 [cytosol] + 2 H+ [periplasm] + 2 Ferrocytochrome c C42H53FeN8O6S2 [cytosol]
   Genes: F460_RS0126015 [WP_019924690_1] and F460_RS0126020 [WP_019924691_1] and petA [WP_019924692_1]

18. Cytochrome oxidase bd (menaquinol-8: 2 protons) (periplasm) (CYTBD2pp)
   2 H+ [cytosol] + Menaquinol 8 [cytosol] + 0.5 O2 [cytosol] → H2O [cytosol] + Menaquinone 8 [cytosol] + 2 H+ [periplasm]
   Genes: cydB [WP_019920027_1] and F460_RS0102060 [WP_019920028_1]

19. Formate Dehydrogenase (menaquinone-8) (periplasm) (FDH5pp_1), EC 1.2.2.1
   2 H+ [cytosol] + Menaquinone 8 [cytosol] + Formate [periplasm] → CO2 [cytosol] + Menaquinol 8 [cytosol] + H+ [periplasm]
   Genes: WP_019920353.1 and fdxH [WP_019920354_1] and F460_RS0103785 [WP_019920355_1]

20. Nitrate reductase (Menaquinol-8) (NO3R2)
   2 H+ [cytosol] + Menaquinol 8 [cytosol] + Nitrate [cytosol] → H2O [cytosol] + Menaquinone 8 [cytosol] + Nitrite [cytosol] + 2 H+ [extracellular space]

21. L-Lactate dehydrogenase (menaquinone) (L_LACD3), EC 1.1.2.3
   L-Lactate + Menaquinone 8 → Menaquinol 8 + Pyruvate  (cytosol)
   Genes: lldD [WP_019924354_1]

22. NADH dehydrogenase (menaquinone-8 & 0 protons) (NADH10)
   H+ + Menaquinone 8 + NADH → Menaquinol 8 + NAD+  (cytosol)
   Genes: WP_019919927.1 or wrbA [WP_019920813_1]

23. NADPH Quinone Reductase (Menaquinone-8) (NADPHQR3)
   H+ + Menaquinone 8 + NADPH → Menaquinol 8 + NADP+  (cytosol)
   Genes: wrbA [WP_019920813_1] or F460_RS0116195 [WP_019922781_1]

24. Nitrite Reductase (NADH) (NTRIR2x), EC 1.7.1.4
   5 H+ + 3 NADH + Nitrite → 2 H2O + 3 NAD+ + Ammonium  (cytosol)
   Genes: nirB [WP_019923754_1] and nirD [WP_019923755_1]

25. Dimethyl sulfoxide reductase (Demethylmenaquinol 8) (DMSOR2e)
   2-Demethylmenaquinol 8 [cytosol] + Dimethyl sulfoxide [extracellular space] → 2-Demethylmenaquinone 8 [cytosol] + Dimethyl sulfide [extracellular space] + H2O [extracellular space]

26. NADH dehydrogenase (demethylmenaquinone-8 & 0 protons) (NADH9)
   2-Demethylmenaquinone 8 + H+ + NADH → 2-Demethylmenaquinol 8 + NAD+  (cytosol)
   Genes: WP_019919927.1

27. NADPH Quinone Reductase (2-Demethylmenaquinone-8) (NADPHQR4)
   2-Demethylmenaquinone 8 + H+ + NADPH → 2-Demethylmenaquinol 8 + NADP+  (cytosol)
   Genes: F460_RS0116195 [WP_019922781_1]

Genes: ctaD, F460_RS0109055, F460_RS0109065, coxB, F460_RS0126015, F460_RS0126020, petA, cydB, F460_RS0102060, F460_RS27655, cyoC, cyoD, cyoA, cyoB, WP_019920353.1, fdxH, F460_RS0103785, F460_RS0105860, F460_RS0110345, F460_RS0121085, lldD, WP_019919927.1, wrbA, F460_RS0116195, F460_RS0117765, F460_RS0102505, F460_RS0120655, F460_RS0120660, F460_RS0120650, nirB, nirD, poxB, F460_RS0103695, F460_RS28305, F460_RS0109990, WP_019921720.1, trxB, trxC, ahpF, trxA